Organism: Chitinophaga niabensis. Proteins placed by automatic annotation (unreviewed entries).

Sub-pathway: D-glyceraldehyde 3-phosphate and glycerone phosphate from D-glucose
Step 2 of 4: glucose-6-phosphate isomerase (EC 5.3.1.9). Genes: pgi (SAMN04488055_1365, A0A1N6E7G8)
  alpha-D-glucose 6-phosphate = beta-D-fructose 6-phosphate [RHEA:11816]
Step 3 of 4: 6-phosphofructokinase (EC 2.7.1.11). Genes: pfkA (SAMN04488055_0129, A0A1N6D1Z5)
  beta-D-fructose 6-phosphate + ATP = beta-D-fructose 1,6-bisphosphate + ADP + H(+) [RHEA:16109]
Step 4 of 4: fructose-bisphosphate aldolase (EC 4.1.2.13). Genes: SAMN04488055_1608 (A0A1N6EH94)
  beta-D-fructose 1,6-bisphosphate = D-glyceraldehyde 3-phosphate + dihydroxyacetone phosphate [RHEA:14729]

Sub-pathway: D-glyceraldehyde 3-phosphate from glycerone phosphate
Step 1 of 1: triose-phosphate isomerase (EC 5.3.1.1). Genes: tpiA (SAMN04488055_2365, A0A1N6FR13)
  D-glyceraldehyde 3-phosphate = dihydroxyacetone phosphate [RHEA:18585]

Sub-pathway: pyruvate from D-glyceraldehyde 3-phosphate
Step 2 of 5: phosphoglycerate kinase (EC 2.7.2.3). Genes: pgk (SAMN04488055_3413, A0A1N6IWM3)
  (2R)-3-phosphoglycerate + ATP = (2R)-3-phospho-glyceroyl phosphate + ADP [RHEA:14801]
Step 3 of 5: phosphoglycerate mutase (2,3-diphosphoglycerate-dependent) (EC 5.4.2.11); phosphoglycerate mutase (2,3-diphosphoglycerate-independent) (EC 5.4.2.12). Genes: gpmI (SAMN04488055_3993, A0A1N6JGS4)
  (2R)-2-phosphoglycerate = (2R)-3-phosphoglycerate [RHEA:15901]
Step 4 of 5: phosphopyruvate hydratase (EC 4.2.1.11). Genes: eno (SAMN04488055_4875, A0A1N6K148)
  (2R)-2-phosphoglycerate = phosphoenolpyruvate + H2O [RHEA:10164]
Step 5 of 5: pyruvate kinase (EC 2.7.1.40). Genes: SAMN04488055_0128 (A0A1N6D1Y4)
  pyruvate + ATP = phosphoenolpyruvate + ADP + H(+) [RHEA:18157]

Pathway: glycolysis (carbohydrate degradation) in Chitinophaga niabensis.
